MapMan bin: RNA biosynthesis > RNA polymerase I-dependent transcription > transcription initiation factor (BRP1)
Species: Marchantia polymorpha
Database: MapMan bin assignment (PLAZA 5.0)
Identifier: 15.2.2
Parent bin: RNA biosynthesis > RNA polymerase I-dependent transcription

Genes assigned to this bin (1):
- Mapoly0029s0042
